Fatty acid degradation - Argiope bruennichi (wasp spider)
KEGG pathway abru00071
Organism: Argiope bruennichi (wasp spider) (Eukaryotes > Animals > other Arthropods > Chelicerates)
Derived from the reference map by orthology, which does not show that the pathway is active here.
Class: Metabolism > Lipid metabolism

## beta-Oxidation (module M00087, complete in this genome)
1. Palmitoyl-CoA => trans-Hexadec-2-enoyl-CoA. Palmitoyl-CoA + FAD <=> trans-Hexadec-2-enoyl-CoA + FADH2 (R01279, EC 1.3.3.6, 1.3.8.7, 1.3.8.9). Catalysed by acyl-CoA oxidase: 129965968, 129966161, ACOX1 (129976332), 129965728; acyl-CoA dehydrogenase: Mcad (129972324); very long chain acyl-CoA dehydrogenase: Acadvl (129988380).
2. trans-Hexadec-2-enoyl-CoA <=> (S)-3-Hydroxyhexadecanoyl-CoA. (S)-3-Hydroxyhexadecanoyl-CoA <=> trans-Hexadec-2-enoyl-CoA + H2O (R04738, EC 4.2.1.17). Catalysed by enoyl-CoA hydratase: 129962056; enoyl-CoA hydratase / long-chain 3-hydroxyacyl-CoA dehydrogenase: Mtpalpha (129981578).
3. (S)-3-Hydroxyhexadecanoyl-CoA <=> 3-Oxopalmitoyl-CoA. (S)-3-Hydroxyhexadecanoyl-CoA + NAD+ <=> 3-Oxopalmitoyl-CoA + NADH + H+ (R04737, EC 1.1.1.211, 1.1.1.35). Catalysed by 3-hydroxyacyl-CoA dehydrogenase: 129972550; enoyl-CoA hydratase / long-chain 3-hydroxyacyl-CoA dehydrogenase: Mtpalpha.
4. 3-Oxopalmitoyl-CoA <=> Tetradecanoyl-CoA + Acetyl-CoA. Tetradecanoyl-CoA + Acetyl-CoA <=> CoA + 3-Oxopalmitoyl-CoA (R03991, EC 2.3.1.16). Catalysed by acetyl-CoA acyltransferase 2: yip2 (129959540); acetyl-CoA acyltransferase: Mtpbeta (129972716).
5. Tetradecanoyl-CoA => trans-Tetradec-2-enoyl-CoA. Tetradecanoyl-CoA + FAD <=> trans-Tetradec-2-enoyl-CoA + FADH2 (R03990, EC 1.3.3.6, 1.3.8.7, 1.3.8.9). Catalysed by acyl-CoA oxidase: 129965968, 129966161, ACOX1, 129965728; acyl-CoA dehydrogenase: Mcad; very long chain acyl-CoA dehydrogenase: Acadvl.
6. trans-Tetradec-2-enoyl-CoA <=> (S)-3-Hydroxytetradecanoyl-CoA. (S)-3-Hydroxytetradecanoyl-CoA <=> trans-Tetradec-2-enoyl-CoA + H2O (R04740, EC 4.2.1.17). Catalysed by enoyl-CoA hydratase: 129962056; enoyl-CoA hydratase / long-chain 3-hydroxyacyl-CoA dehydrogenase: Mtpalpha.
7. (S)-3-Hydroxytetradecanoyl-CoA <=> 3-Oxotetradecanoyl-CoA. (S)-3-Hydroxytetradecanoyl-CoA + NAD+ <=> 3-Oxotetradecanoyl-CoA + NADH (R04739, EC 1.1.1.211, 1.1.1.35). Catalysed by 3-hydroxyacyl-CoA dehydrogenase: 129972550; enoyl-CoA hydratase / long-chain 3-hydroxyacyl-CoA dehydrogenase: Mtpalpha.
8. 3-Oxotetradecanoyl-CoA <=> Lauroyl-CoA + Acetyl-CoA. Lauroyl-CoA + Acetyl-CoA <=> CoA + 3-Oxotetradecanoyl-CoA (R03858, EC 2.3.1.16). Catalysed by acetyl-CoA acyltransferase 2: yip2; acetyl-CoA acyltransferase: Mtpbeta.
9. Lauroyl-CoA => 2-trans-Dodecenoyl-CoA. Lauroyl-CoA + FAD <=> 2-trans-Dodecenoyl-CoA + FADH2 (R03857, EC 1.3.3.6, 1.3.8.7). Catalysed by acyl-CoA oxidase: 129965968, 129966161, ACOX1, 129965728; acyl-CoA dehydrogenase: Mcad.
10. 2-trans-Dodecenoyl-CoA <=> (S)-3-Hydroxydodecanoyl-CoA. (S)-3-Hydroxydodecanoyl-CoA <=> 2-trans-Dodecenoyl-CoA + H2O (R04170, EC 4.2.1.17). Catalysed by enoyl-CoA hydratase: 129962056; enoyl-CoA hydratase / long-chain 3-hydroxyacyl-CoA dehydrogenase: Mtpalpha.
11. (S)-3-Hydroxydodecanoyl-CoA <=> 3-Oxododecanoyl-CoA. (S)-3-Hydroxydodecanoyl-CoA + NAD+ <=> 3-Oxododecanoyl-CoA + NADH + H+ (R04741, EC 1.1.1.211, 1.1.1.35). Catalysed by 3-hydroxyacyl-CoA dehydrogenase: 129972550; enoyl-CoA hydratase / long-chain 3-hydroxyacyl-CoA dehydrogenase: Mtpalpha.
12. 3-Oxododecanoyl-CoA <=> Decanoyl-CoA + Acetyl-CoA. Decanoyl-CoA + Acetyl-CoA <=> CoA + 3-Oxododecanoyl-CoA (R04742, EC 2.3.1.16). Catalysed by acetyl-CoA acyltransferase 2: yip2; acetyl-CoA acyltransferase: Mtpbeta.
13. Decanoyl-CoA => trans-Dec-2-enoyl-CoA. Decanoyl-CoA + FAD <=> trans-Dec-2-enoyl-CoA + FADH2 (R04754, EC 1.3.3.6, 1.3.8.7). Catalysed by acyl-CoA oxidase: 129965968, 129966161, ACOX1, 129965728; acyl-CoA dehydrogenase: Mcad.
14. trans-Dec-2-enoyl-CoA <=> (S)-Hydroxydecanoyl-CoA. (S)-Hydroxydecanoyl-CoA <=> trans-Dec-2-enoyl-CoA + H2O (R04744, EC 4.2.1.17). Catalysed by enoyl-CoA hydratase: 129962056; enoyl-CoA hydratase / long-chain 3-hydroxyacyl-CoA dehydrogenase: Mtpalpha.
15. (S)-Hydroxydecanoyl-CoA <=> 3-Oxodecanoyl-CoA. (S)-Hydroxydecanoyl-CoA + NAD+ <=> 3-Oxodecanoyl-CoA + NADH + H+ (R04743, EC 1.1.1.211, 1.1.1.35). Catalysed by 3-hydroxyacyl-CoA dehydrogenase: 129972550; enoyl-CoA hydratase / long-chain 3-hydroxyacyl-CoA dehydrogenase: Mtpalpha.
16. 3-Oxodecanoyl-CoA <=> Octanoyl-CoA + Acetyl-CoA. Octanoyl-CoA + Acetyl-CoA <=> CoA + 3-Oxodecanoyl-CoA (R03778, EC 2.3.1.16). Catalysed by acetyl-CoA acyltransferase 2: yip2; acetyl-CoA acyltransferase: Mtpbeta.
17. Octanoyl-CoA => trans-Oct-2-enoyl-CoA. Octanoyl-CoA + FAD <=> trans-Oct-2-enoyl-CoA + FADH2 (R03777, EC 1.3.3.6, 1.3.8.7). Catalysed by acyl-CoA oxidase: 129965968, 129966161, ACOX1, 129965728; acyl-CoA dehydrogenase: Mcad.
18. trans-Oct-2-enoyl-CoA <=> (S)-3-Hydroxyoctanoyl-CoA. (S)-3-Hydroxyoctanoyl-CoA <=> trans-Oct-2-enoyl-CoA + H2O (R04746, EC 4.2.1.17). Catalysed by enoyl-CoA hydratase: 129962056; enoyl-CoA hydratase / long-chain 3-hydroxyacyl-CoA dehydrogenase: Mtpalpha.
19. (S)-3-Hydroxyoctanoyl-CoA <=> 3-Oxooctanoyl-CoA. (S)-3-Hydroxyoctanoyl-CoA + NAD+ <=> 3-Oxooctanoyl-CoA + NADH + H+ (R04745, EC 1.1.1.211, 1.1.1.35). Catalysed by 3-hydroxyacyl-CoA dehydrogenase: 129972550; enoyl-CoA hydratase / long-chain 3-hydroxyacyl-CoA dehydrogenase: Mtpalpha.
20. 3-Oxooctanoyl-CoA <=> Hexanoyl-CoA + Acetyl-CoA. Hexanoyl-CoA + Acetyl-CoA <=> CoA + 3-Oxooctanoyl-CoA (R04747, EC 2.3.1.16). Catalysed by acetyl-CoA acyltransferase 2: yip2; acetyl-CoA acyltransferase: Mtpbeta.
21. Hexanoyl-CoA => trans-Hex-2-enoyl-CoA. Hexanoyl-CoA + FAD <=> trans-Hex-2-enoyl-CoA + FADH2 (R04751, EC 1.3.3.6, 1.3.8.1, 1.3.8.7). Catalysed by acyl-CoA oxidase: 129965968, 129966161, ACOX1, 129965728; butyryl-CoA dehydrogenase: Arc42 (129968921), 129963927; acyl-CoA dehydrogenase: Mcad.
22. trans-Hex-2-enoyl-CoA <=> (S)-Hydroxyhexanoyl-CoA. (S)-Hydroxyhexanoyl-CoA <=> trans-Hex-2-enoyl-CoA + H2O (R04749, EC 4.2.1.17). Catalysed by enoyl-CoA hydratase: 129962056; enoyl-CoA hydratase / long-chain 3-hydroxyacyl-CoA dehydrogenase: Mtpalpha.
23. (S)-Hydroxyhexanoyl-CoA <=> 3-Oxohexanoyl-CoA. (S)-Hydroxyhexanoyl-CoA + NAD+ <=> 3-Oxohexanoyl-CoA + NADH + H+ (R04748, EC 1.1.1.211, 1.1.1.35). Catalysed by 3-hydroxyacyl-CoA dehydrogenase: 129972550; enoyl-CoA hydratase / long-chain 3-hydroxyacyl-CoA dehydrogenase: Mtpalpha.
24. 3-Oxohexanoyl-CoA <=> Butanoyl-CoA + Acetyl-CoA. Acetyl-CoA + Butanoyl-CoA <=> CoA + 3-Oxohexanoyl-CoA (R01177, EC 2.3.1.16, 2.3.1.9). Catalysed by acetyl-CoA C-acetyltransferase: Acat1 (129976257), 129981052; acetyl-CoA acyltransferase 2: yip2; acetyl-CoA acyltransferase: Mtpbeta.
25. Butanoyl-CoA => Crotonoyl-CoA. Butanoyl-CoA + FAD <=> FADH2 + Crotonoyl-CoA (R01175, EC 1.3.3.6, 1.3.8.1, 1.3.8.7). Catalysed by acyl-CoA oxidase: 129965968, 129966161, ACOX1, 129965728; butyryl-CoA dehydrogenase: Arc42, 129963927; acyl-CoA dehydrogenase: Mcad.
26. Crotonoyl-CoA <=> (S)-3-Hydroxybutanoyl-CoA. (S)-3-Hydroxybutanoyl-CoA <=> Crotonoyl-CoA + H2O (R03026, EC 4.2.1.17). Catalysed by enoyl-CoA hydratase: 129962056; enoyl-CoA hydratase / long-chain 3-hydroxyacyl-CoA dehydrogenase: Mtpalpha.
27. (S)-3-Hydroxybutanoyl-CoA <=> Acetoacetyl-CoA. (S)-3-Hydroxybutanoyl-CoA + NAD+ <=> Acetoacetyl-CoA + NADH + H+ (R01975, EC 1.1.1.35). Catalysed by 3-hydroxyacyl-CoA dehydrogenase: 129972550.
28. Acetoacetyl-CoA <=> Acetyl-CoA. 2 Acetyl-CoA <=> CoA + Acetoacetyl-CoA (R00238, EC 2.3.1.16, 2.3.1.9). Catalysed by acetyl-CoA C-acetyltransferase: Acat1, 129981052; acetyl-CoA acyltransferase 2: yip2; acetyl-CoA acyltransferase: Mtpbeta.

## Further reactions
- Hexadecanoic acid <=> Palmitoyl-CoA. ATP + Hexadecanoic acid + CoA <=> AMP + Palmitoyl-CoA + Diphosphate (R01280, EC 6.2.1.3). Catalysed by long-chain-fatty-acid---CoA ligase: Acsl (129960212), 129971584, 129960304, 129962578, 129963191, 129963273, 129963777, 129963778, 129963779, 129965457.
- L-Palmitoylcarnitine => Palmitoyl-CoA. Palmitoyl-CoA + L-Carnitine <=> CoA + L-Palmitoylcarnitine (R01923, EC 2.3.1.21). Catalysed by carnitine O-palmitoyltransferase 1, liver isoform: 129987896, 129968916, 129964245; carnitine O-palmitoyltransferase 2: CPT2 (129965578).
- Glutaryl-CoA => Crotonoyl-CoA. Glutaryl-CoA + FAD <=> FADH2 + Crotonoyl-CoA + CO2 (R02487, EC 1.3.8.6). Catalysed by glutaryl-CoA dehydrogenase: 129983641.
- cis,cis-3,6-Dodecadienoyl-CoA <=> trans,cis-Lauro-2,6-dienoyl-CoA (R04756, EC 5.3.3.8). Catalysed by Delta3-Delta2-enoyl-CoA isomerase: 129966070, 129966675; Delta3-Delta2-enoyl-CoA isomerase: 129989001.
- Primary alcohol <=> Aldehyde. Primary alcohol + NAD+ <=> Aldehyde + NADH + H+ (R00623, EC 1.1.1.1). Catalysed by S-(hydroxymethyl)glutathione dehydrogenase / alcohol dehydrogenase: 129971791, 129972558, 129960844, Fdh (129976493).
- Aldehyde <=> Fatty acid. Aldehyde + NAD+ + H2O <=> Fatty acid + NADH + H+ (R00631, EC 1.2.1.3). Catalysed by aldehyde dehydrogenase (NAD+): 129966167, 129963712, 129964992; aldehyde dehydrogenase family 9 member A1: 129981061; aldehyde dehydrogenase family 7 member A1: Aldh7A1 (129966856).
- Fatty acid => omega-Hydroxy fatty acid. Fatty acid + Oxygen + [Reduced NADPH---hemoprotein reductase] <=> omega-Hydroxy fatty acid + [Oxidized NADPH---hemoprotein reductase] + H2O (R01348, EC 1.14.14.80). Catalysed by long-chain fatty acid omega-monooxygenase: 129971735.

## Modules complete in this genome
- beta-Oxidation, acyl-CoA synthesis (M00086)
- beta-Oxidation (M00087)
